Organism: Ostreococcus lucimarinus
Source: MapMan bin assignment (Mercator4 X4, Ensembl Plants 39)

Genes assigned to this bin (1):
- OSTLU_94212 (predicted protein)

MapMan bin: Vesicle trafficking > Coat protein I (COPI) coatomer machinery > coat protein complex > cargo adaptor F-subcomplex > delta subunit
Identifier: 22.3.1.4.3
Parent bin: Vesicle trafficking > Coat protein I (COPI) coatomer machinery > coat protein complex > cargo adaptor F-subcomplex
